Regulon: Cagra.0026s0014 targets
Species: Capsella grandiflora
Database: PlantRegMap
Method: promoter motif matches that lie in conserved elements or pass the FunTFBS conservation filter

Targets with a functional binding site (FunTFBS) (191):
Cagra.0007s0058, Cagra.0007s0059, Cagra.0007s0066, Cagra.0026s0039, Cagra.0027s0014, Cagra.0027s0015, Cagra.0228s0064, Cagra.0248s0075, Cagra.0268s0008, Cagra.0268s0015, Cagra.0288s0006, Cagra.0288s0007, Cagra.0338s0019, Cagra.0407s0004, Cagra.0430s0019, Cagra.0448s0031, Cagra.0495s0038, Cagra.0535s0004, Cagra.0568s0056, Cagra.0568s0156, Cagra.0568s0183, Cagra.0568s0192, Cagra.0635s0006, Cagra.0635s0007, Cagra.0645s0011,
Cagra.0645s0014, Cagra.0645s0015, Cagra.0666s0042, Cagra.0684s0041, Cagra.0686s0036, Cagra.0686s0076, Cagra.0716s0071, Cagra.0753s0016, Cagra.0787s0012, Cagra.0787s0015, Cagra.0807s0005, Cagra.0820s0004, Cagra.0820s0005, Cagra.0824s0036, Cagra.0888s0032, Cagra.0891s0020, Cagra.0891s0021, Cagra.0891s0041, Cagra.0891s0082, Cagra.0897s0001, Cagra.0897s0068, Cagra.0926s0038, Cagra.0926s0049, Cagra.0993s0008, Cagra.0993s0090,
Cagra.1013s0033, Cagra.10198s0002, Cagra.1033s0007, Cagra.1036s0057, Cagra.1036s0072, Cagra.10445s0004, Cagra.1062s0023, Cagra.1062s0047, Cagra.10840s0025, Cagra.1085s0005, Cagra.1103s0009, Cagra.1157s0009, Cagra.1157s0029, Cagra.1158s0002, Cagra.11598s0010, Cagra.1189s0005, Cagra.1225s0023, Cagra.1225s0029, Cagra.1226s0053, Cagra.1226s0063, Cagra.1226s0071, Cagra.13056s0010, Cagra.1310s0014, Cagra.1329s0010, Cagra.13389s0012,
Cagra.13768s0014, Cagra.1390s0015, Cagra.1393s0007, Cagra.14164s0003, Cagra.15036s0066, Cagra.1508s0146, Cagra.1595s0033, Cagra.1629s0059, Cagra.1629s0064, Cagra.1642s0009, Cagra.1642s0093, Cagra.1648s0001, Cagra.1655s0034, Cagra.1671s0020, Cagra.1671s0308, Cagra.1718s0008, Cagra.1725s0047, Cagra.1725s0128, Cagra.1757s0023, Cagra.18121s0004, Cagra.18121s0007, Cagra.1838s0014, Cagra.1873s0012, Cagra.18742s0003, Cagra.18779s0001,
Cagra.1891s0003, Cagra.1952s0031, Cagra.1961s0103, Cagra.1968s0043, Cagra.1968s0137, Cagra.2007s0015, Cagra.2007s0055, Cagra.2108s0002, Cagra.2129s0014, Cagra.2151s0007, Cagra.2175s0020, Cagra.2197s0026, Cagra.2197s0032, Cagra.2238s0039, Cagra.2240s0004, Cagra.2240s0023, Cagra.2252s0003, Cagra.2306s0007, Cagra.2374s0053, Cagra.2381s0003, Cagra.2381s0004, Cagra.2418s0008, Cagra.2468s0001, Cagra.2515s0015, Cagra.2515s0055,
Cagra.2516s0008, Cagra.2516s0010, Cagra.2584s0003, Cagra.25917s0009, Cagra.25917s0010, Cagra.2641s0016, Cagra.2692s0024, Cagra.2771s0012, Cagra.2774s0009, Cagra.2776s0005, Cagra.2848s0024, Cagra.2968s0009, Cagra.2968s0010, Cagra.3055s0009, Cagra.3132s0003, Cagra.3132s0010, Cagra.3132s0011, Cagra.3166s0011, Cagra.3217s0002, Cagra.3285s0008, Cagra.3356s0073, Cagra.3366s0025, Cagra.3373s0025, Cagra.3373s0054, Cagra.3514s0011,
Cagra.3519s0023, Cagra.3598s0004, Cagra.3631s0014, Cagra.3631s0015, Cagra.3641s0009, Cagra.3696s0006, Cagra.3745s0010, Cagra.3745s0024, Cagra.3823s0021, Cagra.4082s0018, Cagra.4093s0024, Cagra.4169s0005, Cagra.4169s0014, Cagra.4243s0011, Cagra.4273s0012, Cagra.4290s0019, Cagra.4306s0011, Cagra.4396s0011, Cagra.4396s0073, Cagra.4586s0005, Cagra.4686s0014, Cagra.4739s0001, Cagra.4909s0007, Cagra.4909s0008, Cagra.4909s0036,
Cagra.4922s0002, Cagra.5059s0004, Cagra.5059s0005, Cagra.5118s0044, Cagra.5641s0016, Cagra.5650s0005, Cagra.6034s0004, Cagra.6624s0013, Cagra.6624s0030, Cagra.6624s0040, Cagra.6748s0006, Cagra.7254s0011, Cagra.7526s0029, Cagra.8005s0001, Cagra.8005s0020, Cagra.9514s0005

Targets with a motif in a conserved element (784):
Cagra.0001s0001 Cagra.0001s0017 Cagra.0003s0006 Cagra.0004s0017 Cagra.0004s0027 Cagra.0005s0004 Cagra.0007s0045 Cagra.0007s0053 Cagra.0007s0070 Cagra.0007s0071 Cagra.0007s0072 Cagra.0026s0027 Cagra.0026s0028 Cagra.0026s0047 Cagra.0026s0059 Cagra.0050s0002 Cagra.0050s0009 Cagra.0056s0008 Cagra.0062s0010 Cagra.0068s0010 Cagra.0083s0004 Cagra.0084s0054 Cagra.0086s0061 Cagra.0090s0015 Cagra.0094s0003
Cagra.0094s0025 Cagra.0094s0039 Cagra.0096s0029 Cagra.0096s0062 Cagra.0104s0001 Cagra.0104s0026 Cagra.0114s0009 Cagra.0114s0061 Cagra.0117s0005 Cagra.0133s0057 Cagra.0133s0058 Cagra.0133s0091 Cagra.0133s0103 Cagra.0134s0009 Cagra.0147s0020 Cagra.0147s0070 Cagra.0149s0009 Cagra.0154s0023 Cagra.0179s0019 Cagra.0179s0040 Cagra.0179s0045 Cagra.0193s0003 Cagra.0193s0004 Cagra.0202s0008 Cagra.0202s0037
Cagra.0202s0051 Cagra.0202s0063 Cagra.0205s0001 Cagra.0205s0002 Cagra.0210s0004 Cagra.0210s0006 Cagra.0228s0016 Cagra.0228s0020 Cagra.0228s0047 Cagra.0239s0003 Cagra.0239s0022 Cagra.0239s0036 Cagra.0244s0004 Cagra.0248s0024 Cagra.0248s0025 Cagra.0248s0028 Cagra.0248s0044 Cagra.0248s0062 Cagra.0248s0063 Cagra.0248s0085 Cagra.0248s0090 Cagra.0248s0137 Cagra.0255s0037 Cagra.0268s0016 Cagra.0268s0020
Cagra.0288s0008 Cagra.0288s0009 Cagra.0301s0016 Cagra.0301s0059 Cagra.0301s0060 Cagra.0301s0063 Cagra.0316s0001 Cagra.0316s0030 Cagra.0316s0041 Cagra.0316s0075 Cagra.0316s0078 Cagra.0334s0025 Cagra.0342s0008 Cagra.0342s0028 Cagra.0349s0001 Cagra.0349s0002 Cagra.0380s0042 Cagra.0380s0056 Cagra.0380s0059 Cagra.0381s0009 Cagra.0389s0001 Cagra.0402s0004 Cagra.0402s0071 Cagra.0402s0078 Cagra.0402s0081
Cagra.0427s0011 Cagra.0430s0017 Cagra.0433s0001 Cagra.0434s0025 Cagra.0434s0040 Cagra.0434s0066 Cagra.0434s0068 Cagra.0448s0005 Cagra.0450s0024 Cagra.0450s0035 Cagra.0456s0013 Cagra.0483s0012 Cagra.0483s0032 Cagra.0483s0067 Cagra.0483s0070 Cagra.0483s0078 Cagra.0487s0005 Cagra.0493s0006 Cagra.0495s0044 Cagra.0495s0061 Cagra.0495s0065 Cagra.0534s0021 Cagra.0534s0048 Cagra.0537s0004 Cagra.0537s0024
Cagra.0542s0044 Cagra.0542s0058 Cagra.0551s0028 Cagra.0562s0052 Cagra.0567s0004 Cagra.0567s0007 Cagra.0568s0049 Cagra.0569s0016 Cagra.0570s0036 Cagra.0570s0041 Cagra.0578s0021 Cagra.0578s0071 Cagra.0594s0007 Cagra.0596s0001 Cagra.0596s0060 Cagra.0605s0026 Cagra.0605s0045 Cagra.0605s0060 Cagra.0605s0079 Cagra.0605s0080 Cagra.0608s0003 Cagra.0608s0014 Cagra.0612s0049 Cagra.0613s0008 Cagra.0613s0009
Cagra.0622s0005 Cagra.0622s0017 Cagra.0629s0005 Cagra.0629s0014 Cagra.0629s0024 Cagra.0635s0003 Cagra.0650s0008 Cagra.0664s0002 Cagra.0664s0049 Cagra.0664s0071 Cagra.0664s0072 Cagra.0664s0083 Cagra.0664s0084 Cagra.0666s0009 Cagra.0666s0010 Cagra.0666s0017 Cagra.0684s0024 Cagra.0684s0035 Cagra.0686s0075 Cagra.0686s0079 Cagra.0690s0027 Cagra.0691s0006 Cagra.0701s0016 Cagra.0701s0023 Cagra.0712s0034
Cagra.0712s0036 Cagra.0716s0003 Cagra.0716s0019 Cagra.0716s0069 Cagra.0716s0086 Cagra.0736s0029 Cagra.0753s0013 Cagra.0787s0017 Cagra.0799s0022 Cagra.0799s0026 Cagra.0799s0028 Cagra.0799s0093 Cagra.0804s0004 Cagra.0807s0009 Cagra.0812s0002 Cagra.0812s0005 Cagra.0812s0012 Cagra.0812s0030 Cagra.0824s0013 Cagra.0834s0043 Cagra.0844s0029 Cagra.0844s0037 Cagra.0846s0001 Cagra.0846s0019 Cagra.0860s0023
Cagra.0860s0024 Cagra.0860s0033 Cagra.0876s0015 Cagra.0876s0023 Cagra.0878s0006 Cagra.0884s0003 Cagra.0888s0019 Cagra.0891s0016 Cagra.0891s0017 Cagra.0891s0042 Cagra.0891s0043 Cagra.0891s0057 Cagra.0894s0008 Cagra.0897s0032 Cagra.0897s0044 Cagra.0897s0064 Cagra.0906s0012 Cagra.0906s0015 Cagra.0909s0017 Cagra.0909s0030 Cagra.0917s0031 Cagra.0917s0069 Cagra.0917s0076 Cagra.0922s0006 Cagra.0925s0007
Cagra.0925s0016 Cagra.0925s0023 Cagra.0925s0063 Cagra.0925s0078 Cagra.0926s0075 Cagra.0926s0076 Cagra.0926s0103 Cagra.0932s0014 Cagra.0946s0024 Cagra.0993s0059 Cagra.0993s0060 Cagra.0993s0077 Cagra.0993s0089 Cagra.0993s0112 Cagra.0993s0119 Cagra.1013s0001 Cagra.1013s0005 Cagra.1013s0006 Cagra.10188s0001 Cagra.10221s0002 Cagra.10277s0002 Cagra.10304s0028 Cagra.1036s0022 Cagra.1036s0027 Cagra.1036s0030
Cagra.1036s0037 Cagra.10399s0004 Cagra.10399s0010 Cagra.10427s0001 Cagra.1043s0017 Cagra.1043s0027 Cagra.10510s0005 Cagra.1062s0017 Cagra.1078s0017 Cagra.1078s0020 Cagra.1085s0008 Cagra.1085s0015 Cagra.1085s0031 Cagra.1085s0051 Cagra.1110s0004 Cagra.1110s0010 Cagra.1111s0008 Cagra.1111s0036 Cagra.11216s0003 Cagra.11220s0008 Cagra.11315s0002 Cagra.1131s0005 Cagra.1131s0006 Cagra.1148s0010 Cagra.11502s0005
Cagra.1157s0024 Cagra.11598s0006 Cagra.11598s0007 Cagra.11598s0009 Cagra.1189s0008 Cagra.1189s0018 Cagra.1189s0023 Cagra.1189s0047 Cagra.1195s0012 Cagra.1201s0002 Cagra.1202s0001 Cagra.1202s0007 Cagra.1216s0020 Cagra.12206s0003 Cagra.1225s0044 Cagra.1225s0045 Cagra.1225s0058 Cagra.1225s0066 Cagra.1225s0090 Cagra.1225s0106 Cagra.1225s0113 Cagra.1226s0044 Cagra.1226s0069 Cagra.1226s0094 Cagra.1232s0022
Cagra.12562s0005 Cagra.1261s0004 Cagra.1262s0004 Cagra.12686s0005 Cagra.1268s0043 Cagra.1268s0047 Cagra.1301s0004 Cagra.13056s0008 Cagra.1305s0022 Cagra.1317s0033 Cagra.13389s0005 Cagra.13424s0003 Cagra.13498s0001 Cagra.13578s0004 Cagra.1360s0007 Cagra.1361s0007 Cagra.1361s0009 Cagra.1361s0024 Cagra.1361s0035 Cagra.1361s0036 Cagra.1365s0092 Cagra.1365s0093 Cagra.1372s0009 Cagra.1372s0012 Cagra.13768s0009
Cagra.1383s0007 Cagra.1383s0048 Cagra.1383s0058 Cagra.1383s0060 Cagra.1390s0013 Cagra.1390s0014 Cagra.13960s0005 Cagra.1398s0006 Cagra.1398s0010 Cagra.1427s0004 Cagra.14303s0002 Cagra.1451s0011 Cagra.1460s0004 Cagra.1472s0005 Cagra.15036s0014 Cagra.15036s0015 Cagra.15036s0042 Cagra.1504s0022 Cagra.1504s0040 Cagra.1504s0052 Cagra.1504s0061 Cagra.1504s0070 Cagra.1508s0013 Cagra.1508s0026 Cagra.1508s0027
Cagra.1508s0033 Cagra.1508s0045 Cagra.1508s0046 Cagra.1508s0079 Cagra.1508s0089 Cagra.1508s0120 Cagra.1508s0142 Cagra.1511s0001 Cagra.15158s0002 Cagra.1517s0014 Cagra.1517s0016 Cagra.1517s0040 Cagra.1525s0002 Cagra.1525s0003 Cagra.1535s0015 Cagra.1535s0016 Cagra.1535s0017 Cagra.1535s0018 Cagra.1561s0018 Cagra.1561s0029 Cagra.1561s0043 Cagra.1561s0044 Cagra.1561s0058 Cagra.1562s0034 Cagra.1569s0006
Cagra.1569s0012 Cagra.15822s0002 Cagra.15822s0009 Cagra.15822s0010 Cagra.1582s0007 Cagra.1595s0036 Cagra.1595s0037 Cagra.1597s0010 Cagra.1597s0018 Cagra.1597s0019 Cagra.16136s0001 Cagra.1613s0013 Cagra.16217s0001 Cagra.1629s0021 Cagra.1629s0049 Cagra.1629s0060 Cagra.16319s0003 Cagra.1632s0002 Cagra.1632s0019 Cagra.1642s0049 Cagra.1642s0052 Cagra.1642s0085 Cagra.1642s0086 Cagra.16435s0006 Cagra.1648s0002
Cagra.1655s0056 Cagra.1658s0001 Cagra.1659s0004 Cagra.1659s0010 Cagra.1670s0024 Cagra.1671s0075 Cagra.1671s0082 Cagra.1671s0083 Cagra.1671s0096 Cagra.1671s0201 Cagra.1671s0202 Cagra.1671s0203 Cagra.1671s0218 Cagra.1671s0219 Cagra.1671s0240 Cagra.1671s0278 Cagra.1671s0279 Cagra.1671s0290 Cagra.1671s0310 Cagra.1671s0333 Cagra.16771s0003 Cagra.1696s0008 Cagra.1696s0013 Cagra.1696s0048 Cagra.1714s0007
Cagra.1714s0011 Cagra.1725s0075 Cagra.1731s0003 Cagra.1735s0008 Cagra.1742s0022 Cagra.1742s0023 Cagra.1742s0041 Cagra.1752s0002 Cagra.1757s0017 Cagra.1796s0007 Cagra.18223s0002 Cagra.1822s0020 Cagra.1822s0036 Cagra.1822s0041 Cagra.1822s0047 Cagra.1838s0001 Cagra.1838s0009 Cagra.1841s0001 Cagra.18459s0001 Cagra.18459s0003 Cagra.18459s0004 Cagra.1850s0039 Cagra.18742s0004 Cagra.1884s0011 Cagra.1917s0019
Cagra.1954s0013 Cagra.19594s0003 Cagra.1960s0008 Cagra.1961s0021 Cagra.1961s0022 Cagra.1961s0052 Cagra.1961s0054 Cagra.1961s0065 Cagra.1961s0097 Cagra.1968s0033 Cagra.1968s0034 Cagra.1968s0057 Cagra.1968s0092 Cagra.1968s0128 Cagra.1968s0136 Cagra.1995s0009 Cagra.2021s0006 Cagra.2027s0005 Cagra.20869s0002 Cagra.20893s0005 Cagra.20943s0007 Cagra.2098s0041 Cagra.2117s0021 Cagra.2129s0008 Cagra.2145s0001
Cagra.2145s0002 Cagra.2174s0001 Cagra.2175s0024 Cagra.2175s0034 Cagra.2175s0043 Cagra.2179s0012 Cagra.2197s0034 Cagra.21986s0006 Cagra.2231s0020 Cagra.2235s0013 Cagra.2235s0015 Cagra.2235s0028 Cagra.2235s0034 Cagra.2236s0005 Cagra.2236s0006 Cagra.2236s0010 Cagra.2238s0011 Cagra.2238s0040 Cagra.2238s0073 Cagra.2238s0100 Cagra.2238s0107 Cagra.2240s0009 Cagra.2240s0021 Cagra.2240s0022 Cagra.2248s0016
Cagra.2252s0010 Cagra.2281s0005 Cagra.2300s0002 Cagra.2306s0023 Cagra.2310s0013 Cagra.2310s0018 Cagra.2346s0014 Cagra.2346s0024 Cagra.2350s0030 Cagra.2350s0031 Cagra.2350s0032 Cagra.2350s0033 Cagra.2350s0090 Cagra.2350s0110 Cagra.2369s0004 Cagra.2374s0065 Cagra.2387s0008 Cagra.23907s0011 Cagra.23907s0012 Cagra.24049s0001 Cagra.24049s0002 Cagra.2418s0024 Cagra.2438s0001 Cagra.2460s0045 Cagra.2460s0048
Cagra.2460s0050 Cagra.2468s0003 Cagra.2468s0004 Cagra.2471s0020 Cagra.2471s0024 Cagra.2481s0008 Cagra.2494s0003 Cagra.2495s0024 Cagra.2515s0021 Cagra.2515s0033 Cagra.2515s0034 Cagra.2515s0048 Cagra.2515s0056 Cagra.2515s0057 Cagra.2515s0067 Cagra.2515s0069 Cagra.2515s0074 Cagra.2519s0034 Cagra.2519s0035 Cagra.2519s0050 Cagra.2524s0003 Cagra.2524s0004 Cagra.2542s0007 Cagra.2564s0018 Cagra.2566s0005
Cagra.2622s0001 Cagra.2622s0030 Cagra.2625s0014 Cagra.2625s0022 Cagra.2625s0027 Cagra.2625s0029 Cagra.2636s0016 Cagra.2636s0029 Cagra.2641s0011 Cagra.2662s0009 Cagra.2692s0018 Cagra.2694s0001 Cagra.2766s0005 Cagra.2771s0001 Cagra.2774s0002 Cagra.2776s0006 Cagra.2848s0041 Cagra.2848s0042 Cagra.2848s0057 Cagra.2848s0078 Cagra.2848s0088 Cagra.2864s0009 Cagra.2897s0008 Cagra.2961s0038 Cagra.2961s0039
Cagra.2968s0008 Cagra.2968s0014 Cagra.2969s0008 Cagra.2969s0009 Cagra.2991s0009 Cagra.2991s0059 Cagra.2997s0003 Cagra.3086s0001 Cagra.3134s0011 Cagra.3166s0005 Cagra.3166s0072 Cagra.3198s0002 Cagra.3217s0016 Cagra.3217s0018 Cagra.3264s0003 Cagra.3285s0006 Cagra.3325s0009 Cagra.3346s0001 Cagra.3346s0011 Cagra.3348s0002 Cagra.3356s0012 Cagra.3366s0006 Cagra.3373s0052 Cagra.3418s0004 Cagra.3432s0010
Cagra.3467s0001 Cagra.3467s0005 Cagra.3467s0030 Cagra.3501s0048 Cagra.3501s0099 Cagra.3501s0138 Cagra.3501s0168 Cagra.3517s0002 Cagra.3517s0012 Cagra.3517s0013 Cagra.3517s0032 Cagra.3517s0047 Cagra.3517s0056 Cagra.3519s0025 Cagra.3519s0027 Cagra.3519s0032 Cagra.3519s0033 Cagra.3527s0031 Cagra.3527s0035 Cagra.3527s0042 Cagra.3527s0072 Cagra.3598s0007 Cagra.3598s0008 Cagra.3694s0005 Cagra.3696s0016
Cagra.3745s0019 Cagra.3756s0007 Cagra.3782s0002 Cagra.3793s0012 Cagra.3793s0015 Cagra.3807s0063 Cagra.3834s0003 Cagra.3834s0004 Cagra.3888s0001 Cagra.3924s0001 Cagra.3924s0011 Cagra.3930s0010 Cagra.3954s0021 Cagra.3976s0003 Cagra.4003s0030 Cagra.4006s0012 Cagra.4006s0013 Cagra.4006s0034 Cagra.4031s0016 Cagra.4031s0027 Cagra.4079s0002 Cagra.4082s0022 Cagra.4137s0001 Cagra.4138s0033 Cagra.4153s0004
Cagra.4170s0002 Cagra.4190s0015 Cagra.4195s0005 Cagra.4237s0006 Cagra.4237s0010 Cagra.4237s0016 Cagra.4237s0017 Cagra.4239s0007 Cagra.4243s0012 Cagra.4273s0001 Cagra.4306s0012 Cagra.4348s0010 Cagra.4354s0001 Cagra.4354s0006 Cagra.4354s0013 Cagra.4395s0022 Cagra.4395s0027 Cagra.4395s0029 Cagra.4395s0059 Cagra.4395s0119 Cagra.4395s0169 Cagra.4395s0179 Cagra.4395s0212 Cagra.4395s0213 Cagra.4396s0016
Cagra.4396s0030 Cagra.4396s0072 Cagra.4399s0010 Cagra.4440s0012 Cagra.4456s0002 Cagra.4456s0008 Cagra.4456s0013 Cagra.4491s0001 Cagra.4553s0018 Cagra.4694s0004 Cagra.4714s0002 Cagra.4739s0010 Cagra.4845s0009 Cagra.4909s0012 Cagra.4909s0033 Cagra.4909s0050 Cagra.4961s0007 Cagra.5070s0022 Cagra.5118s0017 Cagra.5118s0046 Cagra.5163s0001 Cagra.5163s0015 Cagra.5222s0005 Cagra.5224s0010 Cagra.5323s0004
Cagra.5323s0005 Cagra.5414s0014 Cagra.5414s0049 Cagra.5449s0001 Cagra.5476s0004 Cagra.5476s0005 Cagra.5476s0009 Cagra.5525s0001 Cagra.5588s0015 Cagra.5641s0006 Cagra.5641s0029 Cagra.5641s0030 Cagra.5641s0045 Cagra.5641s0047 Cagra.5641s0055 Cagra.5641s0057 Cagra.5641s0058 Cagra.5641s0070 Cagra.5770s0008 Cagra.5770s0010 Cagra.5770s0011 Cagra.5864s0004 Cagra.6011s0020 Cagra.6034s0001 Cagra.6034s0002
Cagra.6034s0007 Cagra.6049s0003 Cagra.6133s0030 Cagra.6160s0009 Cagra.6160s0025 Cagra.6160s0040 Cagra.6170s0006 Cagra.6170s0013 Cagra.6197s0009 Cagra.6254s0008 Cagra.6254s0009 Cagra.6254s0033 Cagra.6254s0034 Cagra.6263s0010 Cagra.6321s0007 Cagra.6400s0003 Cagra.6624s0010 Cagra.6624s0027 Cagra.6692s0002 Cagra.6704s0007 Cagra.6767s0002 Cagra.6845s0031 Cagra.6845s0053 Cagra.6942s0004 Cagra.6942s0015
Cagra.6942s0027 Cagra.6942s0050 Cagra.6943s0013 Cagra.7102s0004 Cagra.7234s0003 Cagra.7234s0004 Cagra.7250s0003 Cagra.7458s0004 Cagra.7526s0020 Cagra.7793s0006 Cagra.7974s0014 Cagra.8005s0002 Cagra.8024s0005 Cagra.8111s0006 Cagra.8209s0005 Cagra.8287s0008 Cagra.8452s0003 Cagra.8477s0001 Cagra.8563s0003 Cagra.8632s0007 Cagra.8967s0003 Cagra.9148s0001 Cagra.9217s0016 Cagra.9217s0024 Cagra.9281s0002
Cagra.9327s0001 Cagra.9457s0004 Cagra.9490s0011 Cagra.9536s0008 Cagra.9536s0024 Cagra.9536s0025 Cagra.9536s0026 Cagra.9785s0004 Cagra.9801s0010
